# Cytoskeleton organisation > microtubular network

Organism: Prasinoderma coloniale
Source: MapMan bin assignment (PLAZA 5.0)

Cytoskeleton organisation > microtubular network > microtubule Tubulin heterodimer formation (6):
PRCOL_00005147, PRCOL_00004163, PRCOL_00002644, PRCOL_00000469, PRCOL_00005400, PRCOL_00000976

Cytoskeleton organisation > microtubular network > Kinesin microtubule-based motor protein activities (17):
- PRCOL_00000748
- PRCOL_00000906
- PRCOL_00001672
- PRCOL_00002151
- PRCOL_00002198
- PRCOL_00002420
- PRCOL_00002444
- PRCOL_00002798
- PRCOL_00003120
- PRCOL_00003524
- PRCOL_00004160
- PRCOL_00004216
- PRCOL_00005173
- PRCOL_00005503
- PRCOL_00005617
- PRCOL_00006273
- PRCOL_00007009

Cytoskeleton organisation > microtubular network > Dynein microtubule-based motor protein complex (16):
- PRCOL_00000101
- PRCOL_00000409
- PRCOL_00001499
- PRCOL_00001970
- PRCOL_00001999
- PRCOL_00002002
- PRCOL_00003512
- PRCOL_00003704
- PRCOL_00005070
- PRCOL_00005693
- PRCOL_00005761
- PRCOL_00005933
- PRCOL_00006358
- PRCOL_00006448
- PRCOL_00006702
- PRCOL_00006732

Cytoskeleton organisation > microtubular network > microtubule dynamics (2):
PRCOL_00006874, PRCOL_00003810

Identifier: 20.1
Parent bin: Cytoskeleton organisation
Child terms with annotated genes: Cytoskeleton organisation > microtubular network > microtubule Tubulin heterodimer formation (6); Cytoskeleton organisation > microtubular network > Kinesin microtubule-based motor protein activities (17); Cytoskeleton organisation > microtubular network > Dynein microtubule-based motor protein complex (16); Cytoskeleton organisation > microtubular network > microtubule dynamics (2)
